Mitochondrial Fatty Acid Beta-Oxidation

Organism: Dictyostelium discoideum
Source: Reactome R-DDI-77289; GO: fatty acid beta-oxidation (GO:0006635)

Inferred computationally, by protein orthology, from the curated human pathway; names of forms and residue numbers follow that pathway's proteins.

PMID: 1431593, 11826276, 10527676, 7951672

Part of: Fatty acid metabolism
Contains the pathways:
- Propionyl-CoA catabolism
- mitochondrial fatty acid beta-oxidation of saturated fatty acids

Steps (the source gives no order):

1. Cytosolic ACOTs hydrolyse MCFA-CoA, LCFA-CoA
Inputs: H2O + MCFA-CoA, LCFA-CoA
Outputs: CoA-SH + MCFA, LCFA + H+
Compartment: cytosol
Enzyme or catalyst: ACOT13 tetramer, fatty acyl-CoA hydrolase activity (EC 3.1.2.20)
Where:
  MCFA-CoA, LCFA-CoA = any of LCFA-CoA, MCFA-CoA
  LCFA-CoA = long-chain fatty acyl-CoA(4-)
  MCFA-CoA = medium-chain fatty acyl-CoA(4-)
  CoA-SH = coenzyme A(4-)
  MCFA, LCFA = any of MCFA, LCFA(-)
  MCFA = medium-chain fatty acid anion
  LCFA(-) = long-chain fatty acid anion
  ACOT13 tetramer = complex of 4 ACOT13 (DDB_G0295733)
PMID: 20338778, 11696000, 24732803, 16934754, 25002576, 23700546, 22465940, 19170545, 16423998, 15638818, 16940157, 20470824, 23901139

2. ACOT2,9,THEM4,5 hydrolyse MCFA-CoA, LCFA-CoA
Inputs: MCFA-CoA, LCFA-CoA + H2O
Outputs: CoA + H+ + MCFA, LCFA
Compartment: mitochondrial matrix
Enzyme or catalyst: ACOT2,9, THEM4,5 dimer, fatty acyl-CoA hydrolase activity (EC 3.1.2.20)
Where:
  CoA = coenzyme A(4-)
  ACOT2,9, THEM4,5 dimer = any of ACOT9 (DDB_G0286507), THEM4 dimer
  THEM4 dimer = complex of 2 THEM4 (DDB_G0273293)
PMID: 23700546, 22465940, 22871024, 22586271, 16940157, 20470824

3. MCAT transfers Mal from Mal-CoA to NDUFAB1
Inputs: phospho-ndufab1 [mitochondrial inner membrane] + Malonyl-CoA [mitochondrial matrix]
Outputs: CoA [mitochondrial matrix] + phospho-ndufab1 [mitochondrial inner membrane]
Enzyme or catalyst: MCAT (DDB_G0270558) [mitochondrial matrix], [acyl-carrier-protein] S-malonyltransferase activity (EC 2.3.1.39)
Where:
  phospho-ndufab1: with O-phosphopantetheine-L-serine at 112
PMID: 12882974

4. DBI, ACBD7 bind MCFA-CoA and LCFA-CoA
Inputs: DBI, (ACBD7) + MCFA-CoA, LCFA-CoA
Outputs: DBI,ACBD7:MCFA-CoA,LCFA-CoA
Compartment: endoplasmic reticulum lumen
Where:
  DBI, (ACBD7) = any of DBI (acbA), ACBD7 (acbA)
  DBI,ACBD7:MCFA-CoA,LCFA-CoA = complex of DBI, (ACBD7), MCFA-CoA, LCFA-CoA
PMID: 17953517, 24080521

5. ACBD6 binds LCFA-CoA
Inputs: ACBD6 + LCFA-CoA
Outputs: ACBD6:LCFA-CoA
Compartment: cytosol
Where:
  ACBD6:LCFA-CoA = complex of ACBD6, LCFA-CoA
PMID: 26290611, 18268358

Genes (sub-pathways included) (12): DDB_G0270558, DDB_G0273293, DDB_G0286507, DDB_G0295733, acbA, acbd6, echs1, mcee, mecr, ndufab1, pccA, pccB